MapMan bin: RNA biosynthesis > RNA polymerase II-dependent transcription > MEDIATOR transcription co-activator complex > middle module > MED31 component
Species: Ostreococcus lucimarinus
Database: MapMan bin assignment (Mercator4 X4, Ensembl Plants 39)
Identifier: 15.3.6.2.6
Parent bin: RNA biosynthesis > RNA polymerase II-dependent transcription > MEDIATOR transcription co-activator complex > middle module

Genes assigned to this bin (1):
- OSTLU_9356 (hypothetical protein)
